Organism: Hyella patelloides LEGE 07179. Proteins placed by automatic annotation (unreviewed entries).

Sub-pathway: sulfite from sulfate
Step 1 of 3: sulfate adenylyltransferase (EC 2.7.7.4). Genes: sat (H1P_140043, A0A563VLD2), sat (H1P_2020008, A0A563VQK3)
  sulfate + ATP + H(+) = adenosine 5'-phosphosulfate + diphosphate [RHEA:18133]
Step 2 of 3: adenylyl-sulfate kinase (EC 2.7.1.25). Genes: cysC (H1P_70018, A0A563W3A9)
  adenosine 5'-phosphosulfate + ATP = 3'-phosphoadenylyl sulfate + ADP + H(+) [RHEA:24152]
Step 3 of 3: phosphoadenylyl-sulfate reductase (thioredoxin) (EC 1.8.4.8). Genes: cysH (H1P_1920006, A0A563VPL5), cysH (H1P_2930003, A0A563VTR4)
  [thioredoxin]-disulfide + sulfite + adenosine 3',5'-bisphosphate + 2 H(+) = [thioredoxin]-dithiol + 3'-phosphoadenylyl sulfate [RHEA:11724]

Pathway: hydrogen sulfide biosynthesis (sulfur metabolism) in Hyella patelloides LEGE 07179.
